EMBL GEMs Acuticoccus yangtzensis JL1095: Pyruvate metabolism
Organism: Acuticoccus yangtzensis JL1095
7 reactions and 9 genes.
The model file names no subsystems; reactions are grouped by the subsystem or pathway that their identifiers have in BiGG, VMH, KEGG or MetaCyc, so a group may be only a fragment of its pathway.

- Acetate + ATP + CoA => Acetyl-CoA + AMP + Diphosphate in the cytosol. Acetyl-CoA synthetase (EC 6.2.1.1), encoded by WP_075219246.1 or WP_075220997.1 or (WP_075219246.1 and WP_075222660.1).
- Acetyl-CoA + Phosphate <=> Acetyl phosphate + CoA in the cytosol. Phosphotransacetylase (EC 2.3.1.8), encoded by WP_075221417.1.
- Ethanol + NAD+ <=> Acetaldehyde + H+ + NADH in the cytosol. Alcohol dehydrogenase (ethanol) (EC 1.1.1.71), encoded by WP_075220907.1 or WP_075222229.1.
- L-Lactate <=> D-Lactate in the cytosol. Lactate racemase (EC 5.1.2.1), no gene assigned.
- D-Lactate + NAD+ <=> H+ + NADH + Pyruvate in the cytosol. D-lactate dehydrogenase (EC 1.1.1.28), encoded by WP_075222591.1.
- H+ + Pyruvate => Acetaldehyde + CO2 in the cytosol. Pyruvate decarboxylase (EC 4.1.1.1), encoded by WP_075219149.1.
- Reduced glutathione + D-Lactaldehyde + NAD+ <=> H+ + (R)-S-Lactoylglutathione + NADH in the cytosol. D-Lactaldehyde NAD+ oxidoreductase (glutathione-formylating), encoded by WP_075220907.1 or WP_075223031.1.